Polyprenyl Metabolism in Endozoicomonas montiporae CL 33
Subsystem of EMBL GEMs Endozoicomonas montiporae CL 33, a genome-scale metabolic model of Endozoicomonas montiporae CL 33. It holds 3 reactions and 2 genes.
The model file names no subsystems; reactions are grouped by the subsystem or pathway that their identifiers have in BiGG, VMH, KEGG or MetaCyc, so a group may be only a fragment of its pathway.

reaction | equation | compartment | EC | gene rule | PMID
Decaprenyl synthase | Farnesyl diphosphate + 7 Isopentenyl diphosphate → 7 Diphosphate + All trans Decaprenyl diphosphate | cytosol | 2.5.1.91 | WP_086936474.1 | -
Undecaprenyl-diphosphate synthase | Isopentenyl diphosphate + All trans Decaprenyl diphosphate → Diphosphate + Undecaprenyl diphosphate | cytosol | - | WP_086936474.1 | -
2C-methyl-D-erythritol 2,4 cyclodiphosphate dehydratase | 2-C-methyl-D-erythritol 2,4-cyclodiphosphate + H+ → 1-hydroxy-2-methyl-2-(E)-butenyl 4-diphosphate + H2O | cytosol | - | WP_034877684.1 | -

Genes: WP_086936474.1, WP_034877684.1